Organism: Decorospora gaudefroyi. Proteins placed by automatic annotation (unreviewed entries).

Other members. Genes: BDW02DRAFT_350865 (A0A6A5K9T0)

Pathway: S-adenosylmethioninamine biosynthesis (amine and polyamine biosynthesis) in Decorospora gaudefroyi.
